# glycolysis > cytosolic branch > pyrophosphate-fructose-6-P phosphotransferase

Organism: Physcomitrium patens
Source: MapMan bin assignment (MapMan 3, cosmoss V1.6)

Genes assigned to this bin (2):
- Pp1s167_20V6.1
- Pp1s19_203V6.1

Identifier: 4.1.6
Parent bin: glycolysis > cytosolic branch
